Beta-ketoadipate pathway in Paraburkholderia piptadeniae

Class: Aromatic compound metabolism. Proteins placed by automatic annotation (unreviewed entries).

Sub-pathway: 5-oxo-4,5-dihydro-2-furylacetate from catechol
Step 1 of 3: catechol 1,2-dioxygenase (EC 1.13.11.1). Genes: catA (BN2476_100122, A0A1N7RP04)
  catechol + O2 = cis,cis-muconate + 2 H(+) [RHEA:23852]
Step 3 of 3: muconolactone Delta-isomerase (EC 5.3.3.4). Genes: catC (BN2476_100121, A0A1N7RP19)
  (S)-muconolactone = (4,5-dihydro-5-oxofuran-2-yl)-acetate [RHEA:12348]
